One subsystem of EMBL GEMs Geodermatophilus obscurus DSM 43160, a genome-scale metabolic model of Geodermatophilus obscurus DSM 43160: 5 reactions and 6 genes.
The model file names no subsystems; reactions are grouped by the subsystem or pathway that their identifiers have in BiGG, VMH, KEGG or MetaCyc, so a group may be only a fragment of its pathway.

reaction | equation | compartment | EC | gene rule | PMID
Alanine racemase | L-Alanine <-> D-Alanine | cytosol | 5.1.1.1 | WP_012950437.1 | -
L-asparaginase | L-Asparagine + H2O -> L-Aspartate + Ammonium | cytosol | 3.5.1.38 | WP_012948440.1 | -
Asparagine synthase (glutamine-hydrolysing) | L-Aspartate + ATP + L-Glutamine + H2O -> AMP + L-Asparagine + L-Glutamate + H+ + Diphosphate | cytosol | 6.3.5.4 | WP_012949380.1 or WP_012950969.1 | -
Aspartate transaminase | 2-Oxoglutarate + L-Aspartate <-> L-Glutamate + Oxaloacetate | cytosol | 2.6.1.1 | WP_012950502.1 | -
L-aspartate oxidase | L-Aspartate + H2O + O2 -> Hydrogen peroxide + Ammonium + Oxaloacetate | cytosol | 1.4.3.2 | WP_012946853.1 | -

Subsystem: Alanine and Aspartate Metabolism